Benzoate degradation - Mycolicibacterium chubuense
KEGG pathway mcb00362
Organism: Mycolicibacterium chubuense (Prokaryotes > Bacteria > Actinomycetota > Mycolicibacterium)
Derived from the reference map by orthology, which does not show that the pathway is active here.
Class: Metabolism > Xenobiotics biodegradation and metabolism

## Catechol ortho-cleavage, catechol => 3-oxoadipate (module M00568, partly present)
Step 1: Catechol => cis,cis-Muconate. Catechol + Oxygen <=> cis,cis-Muconate (R00817, EC 1.13.11.1). Catalysed by catechol 1,2-dioxygenase: Mycch_0298.
Step 2: cis,cis-Muconate <=> (S)-5-Oxo-2,5-dihydrofuran-2-acetate. Reaction R06989. No gene is listed for this step.
Step 3: (S)-5-Oxo-2,5-dihydrofuran-2-acetate <=> 2-Oxo-2,3-dihydrofuran-5-acetate (R06990, EC 5.3.3.4). Catalysed by muconolactone D-isomerase: Mycch_0299.
Step 4: 2-Oxo-2,3-dihydrofuran-5-acetate => 3-Oxoadipate. 2-Oxo-2,3-dihydrofuran-5-acetate + H2O <=> 3-Oxoadipate (R02991, EC 3.1.1.24). Catalysed by 3-oxoadipate enol-lactonase: Mycch_0289, Mycch_5746.

## Further reactions
2-Hydroxycyclohexane-1-carbonyl-CoA => 2-Oxocyclohexane-1-carbonyl-CoA. 2-Hydroxycyclohexane-1-carbonyl-CoA + NAD+ <=> 2-Oxocyclohexane-1-carbonyl-CoA + NADH + H+ (R05582, EC 1.1.1.-). Catalysed by 2-hydroxycyclohexanecarboxyl-CoA dehydrogenase: Mycch_2994, Mycch_3589, Mycch_3621, Mycch_5254, Mycch_5291, Mycch_5917.
Cyclohexane-1-carboxylate => trans-4-Hydroxycyclohexanecarboxylate. Cyclohexane-1-carboxylate + 2 Reduced ferredoxin + Oxygen + 2 H+ <=> trans-4-Hydroxycyclohexanecarboxylate + 2 Oxidized ferredoxin + H2O (R13327, EC 1.14.15.40). Catalysed by 3-phenylpropionate/trans-cinnamate dioxygenase ferredoxin reductase component: Mycch_0829, Mycch_0867, Mycch_5831; ferredoxin, 2Fe-2S: Mycch_5829.
2-Hydroxy-2,4-pentadienoate => 4-Hydroxy-2-oxopentanoate. 2-Hydroxy-2,4-pentadienoate + H2O <=> 4-Hydroxy-2-oxopentanoate (R02601, EC 4.2.1.80). Catalysed by 2-keto-4-pentenoate hydratase: Mycch_4601, Mycch_5981.
4-Hydroxy-2-oxopentanoate => Acetaldehyde + Pyruvate. Acetaldehyde + Pyruvate <=> 4-Hydroxy-2-oxopentanoate (R00750, EC 4.1.3.39). Catalysed by 4-hydroxy 2-oxovalerate aldolase: Mycch_1595, Mycch_4599.
Acetaldehyde <=> Acetyl-CoA. Acetaldehyde + CoA + NAD+ <=> Acetyl-CoA + NADH + H+ (R00228, EC 1.2.1.10). Catalysed by acetaldehyde dehydrogenase: Mycch_1596, Mycch_4600.
3-Oxoadipyl-CoA => Succinyl-CoA + Acetyl-CoA. Succinyl-CoA + Acetyl-CoA <=> CoA + 3-Oxoadipyl-CoA (R00829, EC 2.3.1.16). Catalysed by acetyl-CoA acyltransferase: Mycch_2351, Mycch_3645, Mycch_4001, Mycch_4103, Mycch_4639, Mycch_4652, Mycch_5590.
2-Carboxy-2,5-dihydro-5-oxofuran-2-acetate <=> 2-Oxo-2,3-dihydrofuran-5-acetate. 2-Carboxy-2,5-dihydro-5-oxofuran-2-acetate <=> 2-Oxo-2,3-dihydrofuran-5-acetate + CO2 (R03470, EC 4.1.1.44). Catalysed by 4-carboxymuconolactone decarboxylase: Mycch_0904, Mycch_3628, Mycch_3650, Mycch_3671, Mycch_4515, Mycch_4743.
Pimeloyl-CoA => 6-Carboxyhex-2-enoyl-CoA. Pimeloyl-CoA + NAD+ <=> 6-Carboxyhex-2-enoyl-CoA + NADH + H+ (R05311, EC 1.3.1.62). Catalysed by pimeloyl-CoA dehydrogenase large subunit: Mycch_3802; pimeloyl-CoA dehydrogenase small subunit: Mycch_1708.
3-Hydroxypimeloyl-CoA => 3-Oxopimeloyl-CoA. 3-Hydroxypimeloyl-CoA + NAD+ <=> 3-Oxopimeloyl-CoA + NADH + H+ (R05305, EC 1.1.1.35). Catalysed by 3-hydroxyacyl-CoA dehydrogenase / enoyl-CoA hydratase / 3-hydroxybutyryl-CoA epimerase: Mycch_4432.
3-Oxopimeloyl-CoA => Glutaryl-CoA. 3-Oxopimeloyl-CoA + CoA <=> Glutaryl-CoA + Acetyl-CoA (R05586, EC 2.3.1.16). Catalysed by acetyl-CoA acyltransferase: Mycch_2351, Mycch_3645, Mycch_4001, Mycch_4103, Mycch_4639, Mycch_4652, Mycch_5590.
Glutaryl-CoA => Crotonoyl-CoA. Glutaryl-CoA + Electron-transferring flavoprotein <=> Crotonoyl-CoA + Reduced electron-transferring flavoprotein + CO2 (R02488, EC 1.3.8.6). Catalysed by glutaryl-CoA dehydrogenase: Mycch_4084.
Crotonoyl-CoA => (S)-3-Hydroxybutanoyl-CoA. (S)-3-Hydroxybutanoyl-CoA <=> Crotonoyl-CoA + H2O (R03026, EC 4.2.1.17). Catalysed by enoyl-CoA hydratase: Mycch_1808, Mycch_2459, Mycch_3526, Mycch_4094; 3-hydroxyacyl-CoA dehydrogenase / enoyl-CoA hydratase / 3-hydroxybutyryl-CoA epimerase: Mycch_4432.
(S)-3-Hydroxybutanoyl-CoA => Acetoacetyl-CoA. (S)-3-Hydroxybutanoyl-CoA + NADP+ <=> Acetoacetyl-CoA + NADPH + H+ (R01976, EC 1.1.1.157). Catalysed by 3-hydroxybutyryl-CoA dehydrogenase: Mycch_0580.
Acetoacetyl-CoA => Acetyl-CoA. 2 Acetyl-CoA <=> CoA + Acetoacetyl-CoA (R00238, EC 2.3.1.16, 2.3.1.9). Catalysed by acetyl-CoA C-acetyltransferase: Mycch_4639, Mycch_4652, Mycch_0230, Mycch_0288, Mycch_1720, Mycch_1732, Mycch_2813, Mycch_3585, Mycch_3750, Mycch_4090, Mycch_4261, Mycch_4324, Mycch_4433, Mycch_4583, Mycch_5171, Mycch_5919; acetyl-CoA acyltransferase: Mycch_2351, Mycch_3645, Mycch_4001, Mycch_4103, Mycch_4639, Mycch_4652, Mycch_5590.
Benzoate => (1R,6S)-1,6-Dihydroxycyclohexa-2,4-diene-1-carboxylate. Benzoate + NADH + H+ + Oxygen <=> (1R,6S)-1,6-Dihydroxycyclohexa-2,4-diene-1-carboxylate + NAD+ (R05621, EC 1.14.12.10). Catalysed by benzoate/toluate 1,2-dioxygenase subunit alpha: Mycch_0295; benzoate/toluate 1,2-dioxygenase subunit beta: Mycch_0294; benzoate/toluate 1,2-dioxygenase reductase component: Mycch_0293.
Benzoate => (1R,6S)-1,6-Dihydroxycyclohexa-2,4-diene-1-carboxylate. Benzoate + NADPH + H+ + Oxygen <=> (1R,6S)-1,6-Dihydroxycyclohexa-2,4-diene-1-carboxylate + NADP+ (R05622, EC 1.14.12.10). Catalysed by benzoate/toluate 1,2-dioxygenase subunit alpha: Mycch_0295; benzoate/toluate 1,2-dioxygenase subunit beta: Mycch_0294; benzoate/toluate 1,2-dioxygenase reductase component: Mycch_0293.
